A KEGG organism pathway
Organism: Seonamhaeicola sp. S2-3 (Prokaryotes > Bacteria > Bacteroidota > Seonamhaeicola)
Genes are placed on KEGG's reference pathway by orthology. The organism may not use every step.

## Reaction sequence 1
1. UMP <=> UDP. ATP + UMP <=> ADP + UDP (R00158, EC 2.7.4.22). Catalysed by uridylate kinase: BWZ22_08100.
2. UDP <=> UTP. ATP + UDP <=> ADP + UTP (R00156, EC 2.7.4.6). Catalysed by nucleoside-diphosphate kinase: BWZ22_04365.
3. UTP => CTP. ATP + UTP + Ammonia <=> ADP + Orthophosphate + CTP (R00571, EC 6.3.4.2). Catalysed by CTP synthase: BWZ22_00255. Alternatively: ATP + UTP + L-Glutamine + H2O <=> ADP + Orthophosphate + CTP + L-Glutamate (R00573, EC 6.3.4.2). Catalysed by CTP synthase: BWZ22_00255.
4. CTP <=> CDP. ATP + CDP <=> ADP + CTP (R00570, EC 2.7.4.6). Catalysed by nucleoside-diphosphate kinase: BWZ22_04365.

## Reaction sequence 2
1. ADP => dADP. dADP + Thioredoxin disulfide + H2O <=> Thioredoxin + ADP (R02017, EC 1.17.4.1). Catalysed by ribonucleoside-diphosphate reductase alpha chain: BWZ22_02385, BWZ22_05665; ribonucleoside-diphosphate reductase beta chain: BWZ22_05670.
2. dADP => dATP. ATP + dADP <=> ADP + dATP (R01137, EC 2.7.4.6). Catalysed by nucleoside-diphosphate kinase: BWZ22_04365.
3. New starting compound: GDP => dGDP. dGDP + Thioredoxin disulfide + H2O <=> GDP + Thioredoxin (R02019, EC 1.17.4.1). Catalysed by ribonucleoside-diphosphate reductase alpha chain: BWZ22_02385, BWZ22_05665; ribonucleoside-diphosphate reductase beta chain: BWZ22_05670.
4. dGDP => dGTP. ATP + dGDP <=> ADP + dGTP (R01857, EC 2.7.4.6). Catalysed by nucleoside-diphosphate kinase: BWZ22_04365.
5. New starting compound: CDP => dCDP. dCDP + Thioredoxin disulfide + H2O <=> Thioredoxin + CDP (R02024, EC 1.17.4.1). Catalysed by ribonucleoside-diphosphate reductase alpha chain: BWZ22_02385, BWZ22_05665; ribonucleoside-diphosphate reductase beta chain: BWZ22_05670.
6. dCDP <=> dCTP. ATP + dCDP <=> ADP + dCTP (R02326, EC 2.7.4.6). Catalysed by nucleoside-diphosphate kinase: BWZ22_04365.
7. New starting compound: UDP => dUDP. dUDP + Thioredoxin disulfide + H2O <=> Thioredoxin + UDP (R02018, EC 1.17.4.1). Catalysed by ribonucleoside-diphosphate reductase alpha chain: BWZ22_02385, BWZ22_05665; ribonucleoside-diphosphate reductase beta chain: BWZ22_05670.
8. dUDP <=> dUTP. ATP + dUDP <=> ADP + dUTP (R02331, EC 2.7.4.6). Catalysed by nucleoside-diphosphate kinase: BWZ22_04365.

## Reaction sequence 3
1. L-Glutamine => Carbamoyl phosphate. 2 ATP + L-Glutamine + HCO3- + H2O <=> 2 ADP + Orthophosphate + L-Glutamate + Carbamoyl phosphate (R00575, EC 6.3.5.5). Catalysed by carbamoyl-phosphate synthase large subunit: BWZ22_11165; carbamoyl-phosphate synthase small subunit: BWZ22_03450.
2. Carbamoyl phosphate => N-Carbamoyl-L-aspartate. Carbamoyl phosphate + L-Aspartate <=> Orthophosphate + N-Carbamoyl-L-aspartate (R01397, EC 2.1.3.2). Catalysed by aspartate carbamoyltransferase catalytic subunit: BWZ22_13935.
3. N-Carbamoyl-L-aspartate <=> (S)-Dihydroorotate. (S)-Dihydroorotate + H2O <=> N-Carbamoyl-L-aspartate (R01993, EC 3.5.2.3). Catalysed by dihydroorotase: BWZ22_00495, BWZ22_04965.
4. (S)-Dihydroorotate <=> Orotate. (S)-Dihydroorotate + Quinone <=> Orotate + Hydroquinone (R01868, EC 1.3.5.2). Catalysed by dihydroorotate dehydrogenase: BWZ22_11765.
5. Orotate + 5-Phospho-alpha-D-ribose 1-diphosphate <=> Orotidine 5'-phosphate. Orotidine 5'-phosphate + Diphosphate <=> Orotate + 5-Phospho-alpha-D-ribose 1-diphosphate (R01870, EC 2.4.2.10). Catalysed by orotate phosphoribosyltransferase: BWZ22_01290.
6. Orotidine 5'-phosphate => UMP. Orotidine 5'-phosphate <=> UMP + CO2 (R00965, EC 4.1.1.23). Catalysed by orotidine-5'-phosphate decarboxylase: BWZ22_02345.

## Reaction sequence 4 (genes listed for only part of it)
1. UDP => dUDP. Reaction R02018 (BWZ22_02385, BWZ22_05665, BWZ22_05670), as in step 7 of reaction sequence 2.
2. dUDP <=> dUTP. Reaction R02331 (BWZ22_04365), as in step 8 of reaction sequence 2.
3. dUTP => dUMP. dUTP + H2O <=> dUMP + Diphosphate (R02100, EC 3.6.1.23). Catalysed by dUTP diphosphatase: BWZ22_07150.
4. dUMP => dTMP. dUMP + 5,10-Methylenetetrahydrofolate <=> Dihydrofolate + dTMP (R02101, EC 2.1.1.45). Catalysed by thymidylate synthase: BWZ22_08765.
5. dTMP => dTDP. Reaction R02094. No gene is listed for this step.
6. dTDP <=> dTTP. ATP + dTDP <=> ADP + dTTP (R02093, EC 2.7.4.6). Catalysed by nucleoside-diphosphate kinase: BWZ22_04365.

## Further reactions
- Uracil => UMP. UMP + Diphosphate <=> Uracil + 5-Phospho-alpha-D-ribose 1-diphosphate (R00966, EC 2.4.2.9). Catalysed by uracil phosphoribosyltransferase: BWZ22_07055; pyrimidine operon attenuation protein / uracil phosphoribosyltransferase: BWZ22_00740, BWZ22_13930.
- UMP => Uridine. UMP + H2O <=> Uridine + Orthophosphate (R00963, EC 3.1.3.5). Catalysed by 5'-nucleotidase: BWZ22_00070, BWZ22_09365; 5'/3'-nucleotidase: BWZ22_02710.
- Uridine => UMP. ATP + Uridine <=> ADP + UMP (R00964, EC 2.7.1.48). Catalysed by uridine kinase: BWZ22_04245.
- Uridine => UMP. UTP + Uridine <=> UDP + UMP (R00967). Catalysed by uridine kinase: BWZ22_04245.
- Uridine => UMP. GTP + Uridine <=> GDP + UMP (R00968, EC 2.7.1.48). Catalysed by uridine kinase: BWZ22_04245.
- Uridine => UMP. ITP + Uridine <=> IDP + UMP (R00970). Catalysed by uridine kinase: BWZ22_04245.
- Uridine <=> Uracil. Uridine + Orthophosphate <=> Uracil + alpha-D-Ribose 1-phosphate (R01876, EC 2.4.2.3). Catalysed by uridine phosphorylase: BWZ22_14210.
- Uridine => UMP. dGTP + Uridine <=> dGDP + UMP (R01880). Catalysed by uridine kinase: BWZ22_04245.
- Uridine => UMP. dTTP + Uridine <=> dTDP + UMP (R02097). Catalysed by uridine kinase: BWZ22_04245.
- Uridine => UMP. dCTP + Uridine <=> dCDP + UMP (R02327). Catalysed by uridine kinase: BWZ22_04245.
- Uridine => UMP. dUTP + Uridine <=> dUDP + UMP (R02332). Catalysed by uridine kinase: BWZ22_04245.
- dUMP => Deoxyuridine. dUMP + H2O <=> Deoxyuridine + Orthophosphate (R02102, EC 3.1.3.5). Catalysed by 5'-nucleotidase: BWZ22_00070, BWZ22_09365; 5'/3'-nucleotidase: BWZ22_02710.
- Deoxyuridine => dUMP. ATP + Deoxyuridine <=> ADP + dUMP (R02099, EC 2.7.1.21). Catalysed by thymidine kinase: BWZ22_06525.
- Deoxyuridine <=> Uracil. Deoxyuridine + Orthophosphate <=> Uracil + 2-Deoxy-D-ribose 1-phosphate (R02484, EC 2.4.2.3). Catalysed by uridine phosphorylase: BWZ22_14210.
- dTMP => Thymidine. dTMP + H2O <=> Thymidine + Orthophosphate (R01569, EC 3.1.3.5). Catalysed by 5'-nucleotidase: BWZ22_00070, BWZ22_09365; 5'/3'-nucleotidase: BWZ22_02710.
- Thymidine => dTMP. ATP + Thymidine <=> ADP + dTMP (R01567, EC 2.7.1.21). Catalysed by thymidine kinase: BWZ22_06525.
- Cytidine => CMP. ATP + Cytidine <=> ADP + CMP (R00513, EC 2.7.1.48). Catalysed by uridine kinase: BWZ22_04245.
- CMP => Cytidine. CMP + H2O <=> Cytidine + Orthophosphate (R00511, EC 3.1.3.5). Catalysed by 5'-nucleotidase: BWZ22_00070, BWZ22_09365; 5'/3'-nucleotidase: BWZ22_02710.
- Cytidine => CMP. UTP + Cytidine <=> UDP + CMP (R00516). Catalysed by uridine kinase: BWZ22_04245.
- CMP <=> CDP. ATP + CMP <=> ADP + CDP (R00512, EC 2.7.4.25). Catalysed by CMP/dCMP kinase: BWZ22_13890.
- dCMP => dUMP. dCMP + H2O <=> dUMP + Ammonia (R01663, EC 3.5.4.12). Catalysed by dCMP deaminase: BWZ22_05700.
- dCMP => Deoxycytidine. dCMP + H2O <=> Deoxycytidine + Orthophosphate (R01664, EC 3.1.3.5). Catalysed by 5'-nucleotidase: BWZ22_00070, BWZ22_09365; 5'/3'-nucleotidase: BWZ22_02710.
- Deoxycytidine => dCMP. ATP + Deoxycytidine <=> ADP + dCMP (R01666, EC 2.7.1.74). Catalysed by deoxyadenosine/deoxycytidine kinase: BWZ22_08865.
- dCMP <=> dCDP. ATP + dCMP <=> ADP + dCDP (R01665, EC 2.7.4.25). Catalysed by CMP/dCMP kinase: BWZ22_13890.
- 2'-Deoxy-5-hydroxymethylcytidine-5'-diphosphate => 2'-Deoxy-5-hydroxymethylcytidine-5'-triphosphate. 2'-Deoxy-5-hydroxymethylcytidine-5'-diphosphate + ATP <=> 2'-Deoxy-5-hydroxymethylcytidine-5'-triphosphate + ADP (R00139, EC 2.7.4.6). Catalysed by nucleoside-diphosphate kinase: BWZ22_04365.
- Deoxycytidine => Deoxyuridine. Deoxycytidine + H2O <=> Deoxyuridine + Ammonia (R02485, EC 3.5.4.5). Catalysed by cytidine deaminase: BWZ22_04495.
- Cytidine => CMP. GTP + Cytidine <=> GDP + CMP (R00517, EC 2.7.1.48). Catalysed by uridine kinase: BWZ22_04245.
- Cytidine => CMP. dATP + Cytidine <=> dADP + CMP (R01548). Catalysed by uridine kinase: BWZ22_04245.
- Cytidine => Uridine. Cytidine + H2O <=> Uridine + Ammonia (R01878, EC 3.5.4.5). Catalysed by cytidine deaminase: BWZ22_04495.
- Cytidine => CMP. dGTP + Cytidine <=> dGDP + CMP (R02091). Catalysed by uridine kinase: BWZ22_04245.
- Cytidine => CMP. dCTP + Cytidine <=> dCDP + CMP (R02371). Catalysed by uridine kinase: BWZ22_04245.
- Cytidine => CMP. dUTP + Cytidine <=> dUDP + CMP (R02372). Catalysed by uridine kinase: BWZ22_04245.
- 3'-UMP => Uridine. 3'-UMP + H2O <=> Uridine + Orthophosphate (R01877, EC 3.1.3.6). Catalysed by 5'/3'-nucleotidase: BWZ22_02710.
- 3'-CMP => Cytidine. 3'-CMP + H2O <=> Cytidine + Orthophosphate (R02370, EC 3.1.3.6). Catalysed by 5'/3'-nucleotidase: BWZ22_02710.

Name of this pathway: Pyrimidine metabolism - Seonamhaeicola sp. S2-3
KEGG pathway seon00240
Class: Metabolism > Nucleotide metabolism

## Modules complete in this genome
- Pyrimidine ribonucleotide biosynthesis, UMP => UDP/UTP,CDP/CTP (M00052)
- Deoxyribonucleotide biosynthesis, ADP/GDP/CDP/UDP => dATP/dGTP/dCTP/dUTP (M00053)
